Pentose phosphate pathway in Exidia glandulosa HHB12029

Class: Carbohydrate degradation. Proteins placed by automatic annotation (unreviewed entries).

Sub-pathway: D-ribose 5-phosphate from D-ribulose 5-phosphate (non-oxidative stage)
Step 1 of 1: ribose-5-phosphate isomerase (EC 5.3.1.6). Genes: EXIGLDRAFT_731799 (A0A165BQW9)
  aldehydo-D-ribose 5-phosphate = D-ribulose 5-phosphate [RHEA:14657]

Sub-pathway: D-glyceraldehyde 3-phosphate and beta-D-fructose 6-phosphate from D-ribose 5-phosphate and D-xylulose 5-phosphate (non-oxidative stage)
Step 2 of 3: transaldolase (EC 2.2.1.2). Genes: EXIGLDRAFT_751704 (A0A165F675), EXIGLDRAFT_834775 (A0A165JGI3)
  D-sedoheptulose 7-phosphate + D-glyceraldehyde 3-phosphate = D-erythrose 4-phosphate + beta-D-fructose 6-phosphate [RHEA:17053]

Sub-pathway: D-ribulose 5-phosphate from D-glucose 6-phosphate (oxidative stage)
Step 1 of 3: glucose-6-phosphate dehydrogenase (NADP(+)) (EC 1.1.1.49); glucose-6-phosphate dehydrogenase [NAD(P)(+)] (EC 1.1.1.363). Genes: EXIGLDRAFT_635518 (A0A165QUE8)
  D-glucose 6-phosphate + NADP(+) = 6-phospho-D-glucono-1,5-lactone + NADPH + H(+) [RHEA:15841]
Step 2 of 3: 6-phosphogluconolactonase (EC 3.1.1.31). Genes: EXIGLDRAFT_715515 (A0A165PF67)
  6-phospho-D-glucono-1,5-lactone + H2O = 6-phospho-D-gluconate + H(+) [RHEA:12556]
Step 3 of 3: phosphogluconate dehydrogenase (NADP(+)-dependent, decarboxylating) (EC 1.1.1.44). Genes: EXIGLDRAFT_741963 (A0A165DDN6)
  6-phospho-D-gluconate + NADP(+) = D-ribulose 5-phosphate + CO2 + NADPH [RHEA:10116]

Sub-pathway: D-xylulose 5-phosphate from D-ribulose 5-phosphate (non-oxidative stage)
Step 1 of 1: ribulose-phosphate 3-epimerase (EC 5.1.3.1). Genes: EXIGLDRAFT_675026 (A0A165HUM7)
  D-ribulose 5-phosphate = D-xylulose 5-phosphate [RHEA:13677]
